GDP-L-fucose biosynthesis II (from L-fucose)

Organism: Amborella trichopoda
Source: AmborellaCyc enzyme list, placed on PMN pathways by enzyme name (computationally predicted pathway/genome database)

Identifier: PWY-6
Synonyms: GDP-L-fucose biosynthesis (salvage pathway)
Pathway class: GDP-sugar Biosynthesis
Evidence in the reference record: author statement, experimental
References: PMID 5704313

Summary (from the reference record of this pathway):
General Information: L-Fucose is an important monosaccharide found in a diverse array of organisms. It is a carbohydrate component of bacterial lipopolysaccharides, mammalian and plant glycoproteins (such as the human antigenic glycoproteins or glycolipids of erythrocyte membranes) and various plant cell wall polysaccharides. It is found in xyloglucans and rhamnogalacturonans I and II. Fucosylation is performed by fucosyltransferases which require the activated form GDP-L-fucose (GDP-Fuc) as the donor substrate. The formation of UDP-Fuc occurs via two routes: a) a salvage pathway leading to the formation of UDP-Fuc from free L-fucose (this pathway), and b) a de novo synthesis route from GDP-D-mannose (GDP-L-fucose biosynthesis I (from GDP-D-mannose)). In plants, biosynthesis of GDP-L-fucose is thought to occur mainly through de novo synthesis. The primary role of the sugar salvage pathways is presumed to be in the recycling of sugars derived from the turnover of macromolecules such as polysaccharides, galactolipids and proteoglycans, which have sugar components. Although the presence of GDP-L-fucose pyrophosphorylase activity in sycamore cell cultures and corn roots has been suggested [PMID 5704313, 646802] no enzyme of this pathway have yet been described in plants.

Reactions in order:
1. L-fucopyranose + ATP => β-L-fucose 1-phosphate + ADP + H+ (EC 2.7.1.52; FUCOKINASE-RXN)
   enzyme: L-fucokinase, encoded by V1.0_SCAFFOLD00069.19
2. H+ + β-L-fucose 1-phosphate + GTP => GDP-β-L-fucose + diphosphate (EC 2.7.7.30; 2.7.7.30-RXN)
   enzyme: GDP-L-fucose pyrophosphorylase, encoded by V1.0_SCAFFOLD00069.19

Genes (1): V1.0_SCAFFOLD00069.19
